Roseitalea-porphyridii (paromita98/RECONSTRUCTION-OF-GENOME-SCALE-METABOLIC-MODEL): fatty acid biosynthesis initiation I
Organism: Roseitalea porphyridii
12 reactions and 9 genes.

1. Acetyl-CoA carbon-dioxide ligase (rxn05321_c0), EC 2.1.3.15
   Acetyl-CoA + carboxybiotin -> Malonyl-CoA + BIOT  (cytosol)
   Genes: NZ_CP036532_1_107686_106733 and NZ_CP036532_1_289880_290722

2. Malonyl-CoA:[acyl-carrier-protein] S-malonyltransferase (rxn05465_c0), EC 2.3.1.86
   Malonyl-CoA + ACP -> CoA + Malonyl-acyl-carrierprotein-  (cytosol)
   Genes: NZ_CP036532_1_441983_443503 or NZ_CP036532_1_918124_916592

3. Octanoyl-[acyl-carrier protein]:malonyl-[acyl-carrier-protein] C-acyltransferase (decarboxylating) (rxn05343_c0), EC 2.3.1.179, 2.3.1.41
   H+ + Octanoyl-ACP + Malonyl-acyl-carrierprotein- -> CO2 + 3-oxodecanoyl-acp + ACP  (cytosol)
   Genes: NZ_CP036532_1_1339208_1340461 or NZ_CP036532_1_139637_140842 or NZ_CP036532_1_1434014_1434982 or NZ_CP036532_1_2526525_2527781 or NZ_CP036532_1_441983_443503 or NZ_CP036532_1_683691_682477 or NZ_CP036532_1_918124_916592

4. acetyl-CoA:[acyl-carrier-protein] S-acetyltransferase (rxn05349_c0), EC 2.3.1.180
   Acetyl-CoA + ACP <-> CoA + Acetyl-ACP  (cytosol)
   Genes: NZ_CP036532_1_1434014_1434982 or NZ_CP036532_1_441983_443503 or NZ_CP036532_1_918124_916592

5. Acyl-[acyl-carrier-protein]:malonyl-[acyl-carrier-protein] C-acyltransferase (decarboxylating) (rxn05347_c0), EC 2.3.1.179, 2.3.1.41
   H+ + Malonyl-acyl-carrierprotein- + Acetyl-ACP -> CO2 + Acetoacetyl-ACP + ACP  (cytosol)
   Genes: NZ_CP036532_1_1339208_1340461 or NZ_CP036532_1_139637_140842 or NZ_CP036532_1_1434014_1434982 or NZ_CP036532_1_2526525_2527781 or NZ_CP036532_1_441983_443503 or NZ_CP036532_1_683691_682477 or NZ_CP036532_1_918124_916592

6. Tetradecanoyl-[acyl-carrier protein]:malonyl-[acyl-carrier-protein] C-acyltransferase (decarboxylating) (rxn05344_c0), EC 2.3.1.179, 2.3.1.41
   H+ + Myristoyl-ACP + Malonyl-acyl-carrierprotein- -> CO2 + 3-oxohexadecanoyl-acp + ACP  (cytosol)
   Genes: NZ_CP036532_1_1339208_1340461 or NZ_CP036532_1_139637_140842 or NZ_CP036532_1_1434014_1434982 or NZ_CP036532_1_2526525_2527781 or NZ_CP036532_1_441983_443503 or NZ_CP036532_1_683691_682477 or NZ_CP036532_1_918124_916592

7. dodecanoyl-[acyl-carrier-protein]:malonyl-[acyl-carrier-protein] C-acyltransferase (decarboxylating) (rxn05345_c0), EC 2.3.1.179, 2.3.1.41
   H+ + Dodecanoyl-ACP + Malonyl-acyl-carrierprotein- -> CO2 + 3-oxotetradecanoyl-acp + ACP  (cytosol)
   Genes: NZ_CP036532_1_1339208_1340461 or NZ_CP036532_1_139637_140842 or NZ_CP036532_1_1434014_1434982 or NZ_CP036532_1_2526525_2527781 or NZ_CP036532_1_441983_443503 or NZ_CP036532_1_683691_682477 or NZ_CP036532_1_918124_916592

8. butyryl-[acyl-carrier protein]:malonyl-[acyl-carrier-protein] C-acyltransferase (decarboxylating) (rxn05346_c0), EC 2.3.1.179, 2.3.1.41
   H+ + Butyryl-ACP + Malonyl-acyl-carrierprotein- -> CO2 + 3-Oxohexanoyl-[acp] + ACP  (cytosol)
   Genes: NZ_CP036532_1_1339208_1340461 or NZ_CP036532_1_139637_140842 or NZ_CP036532_1_1434014_1434982 or NZ_CP036532_1_2526525_2527781 or NZ_CP036532_1_441983_443503 or NZ_CP036532_1_683691_682477 or NZ_CP036532_1_918124_916592

9. Decanoyl-[acyl-carrier protein]:malonyl-[acyl-carrier-protein] C-acyltransferase (decarboxylating) (rxn05348_c0), EC 2.3.1.179, 2.3.1.41
   H+ + Decanoyl-ACP + Malonyl-acyl-carrierprotein- -> CO2 + 3-oxododecanoyl-acp + ACP  (cytosol)
   Genes: NZ_CP036532_1_1339208_1340461 or NZ_CP036532_1_139637_140842 or NZ_CP036532_1_1434014_1434982 or NZ_CP036532_1_2526525_2527781 or NZ_CP036532_1_441983_443503 or NZ_CP036532_1_683691_682477 or NZ_CP036532_1_918124_916592

10. hexanoyl-[acyl-carrier protein]:malonyl-[acyl-carrier-protein] C-acyltransferase (decarboxylating) (rxn05350_c0), EC 2.3.1.179, 2.3.1.41
   H+ + Hexanoyl-ACP + Malonyl-acyl-carrierprotein- -> CO2 + 3-oxooctanoyl-acp + ACP  (cytosol)
   Genes: NZ_CP036532_1_1339208_1340461 or NZ_CP036532_1_139637_140842 or NZ_CP036532_1_1434014_1434982 or NZ_CP036532_1_2526525_2527781 or NZ_CP036532_1_441983_443503 or NZ_CP036532_1_683691_682477 or NZ_CP036532_1_918124_916592

11. beta-ketoacyl-ACP synthase (2) (rxn08766_c0), EC 2.3.1.180
   H+ + Acetyl-CoA + Malonyl-acyl-carrierprotein- -> CO2 + CoA + Acetoacetyl-ACP  (cytosol)
   Genes: NZ_CP036532_1_1434014_1434982

12. Acetyl-CoA:carbon-dioxide ligase (ADP-forming) (rxn06673_c0), EC 2.1.3.15
   Acetyl-CoA + Carboxybiotin-carboxyl-carrier protein -> Malonyl-CoA + Holo-[carboxylase]  (cytosol)
   Genes: NZ_CP036532_1_107686_106733 and NZ_CP036532_1_289880_290722